Reactions with no subsystem in Saccharomyces eubayanus (part 9 of 18)
Subsystem of ecModel_batch (Yeast-Species-GEMs, ec_Saccharomyces_eubayanus_GEM), a genome-scale metabolic model of Saccharomyces eubayanus. It holds 3295 reactions and 574 genes.

1585. draw_prot_A0A0L8RP06
   41.3814 prot_pool => prot_A0A0L8RP06  (cytoplasm)
   Genes: HEM12 [A0A0L8RP06_SACEU]

1586. draw_prot_A0A0L8RP21
   75.2308 prot_pool => prot_A0A0L8RP21  (cytoplasm)
   Genes: LYS4 [A0A0L8RP21_SACEU]

1587. draw_prot_A0A0L8RP32
   102.823 prot_pool => prot_A0A0L8RP32  (cytoplasm)
   Genes: TPS2 [A0A0L8RP32_SACEU]

1588. draw_prot_A0A0L8RP41
   30.3302 prot_pool => prot_A0A0L8RP41  (cytoplasm)
   Genes: BNA7 [A0A0L8RP41_SACEU]

1589. draw_prot_A0A0L8RP51
   67.1398 prot_pool => prot_A0A0L8RP51  (cytoplasm)
   Genes: DOT1 [A0A0L8RP51_SACEU]

1590. draw_prot_A0A0L8RP61
   78.8702 prot_pool => prot_A0A0L8RP61  (cytoplasm)
   Genes: PPN1 [A0A0L8RP61_SACEU]

1591. Polyphosphate phosphohydrolase (No1) (r_4333No1)
   H2O + polyphosphate + 1.8057e-09 prot_A0A0L8RP61 => H+ + 2 phosphate  (cytoplasm)
   Genes: PPN1 [A0A0L8RP61_SACEU]

1592. Triphosphate phosphohydrolase (No1) (r_4403No1)
   H2O + triphosphate + 1.8057e-09 prot_A0A0L8RP61 => diphosphate + phosphate  (cytoplasm)
   Genes: PPN1 [A0A0L8RP61_SACEU]

1593. Polyphosphate phosphohydrolase (reversible) (No1) (r_4333_REVNo1)
   H+ + 2 phosphate + 1.8057e-09 prot_A0A0L8RP61 => H2O + polyphosphate  (cytoplasm)
   Genes: PPN1 [A0A0L8RP61_SACEU]

1594. draw_prot_A0A0L8RPC2
   70.9214 prot_pool => prot_A0A0L8RPC2  (cytoplasm)
   Genes: PHO8 [A0A0L8RPC2_SACEU]

1595. draw_prot_A0A0L8RPE1
   18.952 prot_pool => prot_A0A0L8RPE1  (cytoplasm)
   Genes: GCV3 [A0A0L8RPE1_SACEU]

1596. draw_prot_A0A0L8RPE2
   42.1233 prot_pool => prot_A0A0L8RPE2  (cytoplasm)
   Genes: SAM2 [A0A0L8RPE2_SACEU]

1597. draw_prot_A0A0L8RPE6
   30.8314 prot_pool => prot_A0A0L8RPE6  (cytoplasm)
   Genes: CYC3 [A0A0L8RPE6_SACEU]

1598. draw_prot_A0A0L8RPI4
   54.5219 prot_pool => prot_A0A0L8RPI4  (cytoplasm)
   Genes: PYK2 [A0A0L8RPI4_SACEU]

1599. draw_prot_A0A0L8RPJ1
   58.1493 prot_pool => prot_A0A0L8RPJ1  (cytoplasm)
   Genes: CTA1 [A0A0L8RPJ1_SACEU]

1600. draw_prot_A0A0L8RPK1
   25.0022 prot_pool => prot_A0A0L8RPK1  (cytoplasm)
   Genes: URH1 [A0A0L8RPK1_SACEU]

1601. draw_prot_A0A0L8RPX8
   56.0442 prot_pool => prot_A0A0L8RPX8  (cytoplasm)
   Genes: ARH1 [A0A0L8RPX8_SACEU]

1602. 3-hexaprenyl-4,5-dihydroxybenzoate hydroxylase (No2) (r_0043No2)
   pmet_r_0043 + 1.3643e-05 prot_A0A0L8RPX8 => 3-hexaprenyl-4,5-dihydroxybenzoic acid  (cytoplasm)
   Genes: ARH1 [A0A0L8RPX8_SACEU]

1603. draw_prot_A0A0L8RQ05
   28.0103 prot_pool => prot_A0A0L8RQ05  (cytoplasm)
   Genes: STE14 [A0A0L8RQ05_SACEU]

1604. draw_prot_A0A0L8RQ55
   22.7046 prot_pool => prot_A0A0L8RQ55  (cytoplasm)
   Genes: RIB3 [A0A0L8RQ55_SACEU]

1605. draw_prot_A0A0L8RQA0
   79.2191 prot_pool => prot_A0A0L8RQA0  (cytoplasm)
   Genes: ACS1 [A0A0L8RQA0_SACEU]

1606. draw_prot_I2G7P0
   51.9482 prot_pool => prot_I2G7P0  (cytoplasm)
   Genes: I2G7P0_SACEU

1607. melibiose galactohydrolase (No1) (r_4654No1)
   H2O + melibiose + 1.4393e-06 prot_I2G7P0 => D-galactose + D-glucose  (cytoplasm)
   Genes: I2G7P0_SACEU

1608. glucose transport, vacuolar (r_1805)
   D-glucose [cytoplasm] => D-glucose [vacuole]
   Genes: YBR241C [A0A0L8RN13_SACEU] or VPS73 [A0A0L8RJR4_SACEU]

1609. glucose transport, vacuolar (reversible) (r_1805_REV)
   D-glucose [vacuole] => D-glucose [cytoplasm]
   Genes: YBR241C [A0A0L8RN13_SACEU] or VPS73 [A0A0L8RJR4_SACEU]

1610. ATP:D-glucose 6-phosphotransferase (r_4235), EC 2.7.1.1
   ATP + D-glucose => ADP + D-glucose 6-phosphate  (cytoplasm)
   Genes: EMI2 [A0A0L8RMG9_SACEU]

1611. D-glucose 6-phosphate transport (reversible) (r_4453_REV)
   D-glucose 6-phosphate [cytoplasm] => D-glucose 6-phosphate [extracellular]

1612. D-glucose 6-phosphate transport (r_4453)
   D-glucose 6-phosphate [extracellular] => D-glucose 6-phosphate [cytoplasm]

1613. sucrose glucohydrolase (reversible) (r_4317_REV), EC 3.2.1.10
   D-fructose + D-glucose => H2O + sucrose  (cytoplasm)
   Genes: IMA2 [A0A0L8RMR0_SACEU]

1614. sucrose glucohydrolase (r_4317), EC 3.2.1.10
   H2O + sucrose => D-fructose + D-glucose  (cytoplasm)
   Genes: IMA2 [A0A0L8RMR0_SACEU]

1615. Probable metabolite transport protein YBR241C (r_4168)
   D-fructose [cytoplasm] => D-fructose [vacuole]
   Genes: YBR241C [A0A0L8RN13_SACEU] or VPS73 [A0A0L8RJR4_SACEU]

1616. Probable metabolite transport protein YBR241C (reversible) (r_4168_REV)
   D-fructose [vacuole] => D-fructose [cytoplasm]
   Genes: YBR241C [A0A0L8RN13_SACEU] or VPS73 [A0A0L8RJR4_SACEU]

1617. D-Mannitol:NAD+ 2-oxidoreductase (reversible) (r_4183_REV), EC 1.1.1.-
   D-fructose + H+ + NADH => NAD + Mannitol  (cytoplasm)
   Genes: DSF1 [YEL070W] or MAN2 [Saccharomyces_eubayanus@Seq_3674]

1618. D-Mannitol:NAD+ 2-oxidoreductase (r_4183), EC 1.1.1.-
   NAD + Mannitol => D-fructose + H+ + NADH  (cytoplasm)
   Genes: DSF1 [YEL070W] or MAN2 [Saccharomyces_eubayanus@Seq_3674]

1619. Isomaltose 6-alpha-D-glucanohydrolase (reversible) (r_4318_REV), EC 3.2.1.10
   D-glucose + alpha-D-Glucose => H2O + Isomaltose  (cytoplasm)
   Genes: IMA2 [A0A0L8RMR0_SACEU]

1620. Isomaltose 6-alpha-D-glucanohydrolase (r_4318), EC 3.2.1.10
   H2O + Isomaltose => D-glucose + alpha-D-Glucose  (cytoplasm)
   Genes: IMA2 [A0A0L8RMR0_SACEU]

1621. Dextrin 6-alpha-D-glucanohydrolase (reversible) (r_4319_REV), EC 3.2.1.10
   2 D-glucose => 2 H2O + Dextrin  (cytoplasm)
   Genes: IMA2 [A0A0L8RMR0_SACEU]

1622. Dextrin 6-alpha-D-glucanohydrolase (r_4319), EC 3.2.1.10
   2 H2O + Dextrin => 2 D-glucose  (cytoplasm)
   Genes: IMA2 [A0A0L8RMR0_SACEU]

1623. beta-glucosidase (methyl-alpha-D-glucoside) (reversible) (r_4390_REV), EC 3.2.1.21
   D-glucose + methanol => H2O + methyl alpha-D-glucopyranoside  (cytoplasm)

1624. beta-glucosidase (methyl-alpha-D-glucoside) (r_4390), EC 3.2.1.21
   H2O + methyl alpha-D-glucopyranoside => D-glucose + methanol  (cytoplasm)

1625. Methanol diffusion (r_4391)
   methanol [cytoplasm] => methanol [extracellular]

1626. alpha-Methyl-D-glucoside transport via proton symport (reversible) (r_4392_REV)
   H+ [cytoplasm] + methyl alpha-D-glucopyranoside [cytoplasm] => H+ [extracellular] + methyl alpha-D-glucopyranoside [extracellular]

1627. alpha-Methyl-D-glucoside transport via proton symport (r_4392)
   H+ [extracellular] + methyl alpha-D-glucopyranoside [extracellular] => H+ [cytoplasm] + methyl alpha-D-glucopyranoside [cytoplasm]

1628. Oligo-1,6-glucosidase IMA2 (EC 3.2.1.10) (Alpha-glucosidase) (Isomaltase 2) (reversible) (r_4338_REV)
   2 alpha-D-Glucose => H2O + Starch  (cytoplasm)
   Genes: IMA2 [A0A0L8RMR0_SACEU]

1629. Oligo-1,6-glucosidase IMA2 (EC 3.2.1.10) (Alpha-glucosidase) (Isomaltase 2) (r_4338)
   H2O + Starch => 2 alpha-D-Glucose  (cytoplasm)
   Genes: IMA2 [A0A0L8RMR0_SACEU]

1630. stachyose synthase (r_4586), EC 2.4.1.-
   sucrose + stachyose => 2 raffinose  (cytoplasm)

1631. Raffinose galactohydrolase (No1) (r_4655No1)
   H2O + raffinose + 5.9354e-06 prot_I2G7P0 => D-galactose + sucrose  (cytoplasm)
   Genes: I2G7P0_SACEU

1632. MNXR122225 (No1) (r_4980No1)
   2 raffinose + 1.1871e-05 prot_I2G7P0 => sucrose + stachyose  (cytoplasm)
   Genes: I2G7P0_SACEU

1633. a-galactosidase (stachyose) (r_4585), EC 3.2.1.22
   H2O + stachyose => D-galactose + raffinose  (cytoplasm)

1634. MNXR122224 (No1) (r_4981No1)
   2 stachyose + 9.1827e-05 prot_I2G7P0 => raffinose + verbascose  (cytoplasm)
   Genes: I2G7P0_SACEU

1635. D-arabinose 1-dehydrogenase (NAD) (r_0320), EC 1.1.1.116
   D-arabinose + NAD => D-arabinono-1,4-lactone + H+ + NADH  (cytoplasm)
   Genes: ARA2 [A0A0L8RD63_SACEU]

1636. deoxyhypusine synthase, cytosolic/mitochondrial (r_0331), EC 2.5.1.46
   H2O [cytoplasm] + spermidine [cytoplasm] + ubiquinone-6 [mitochondrion] => 4-aminobutanal [cytoplasm] + trimethylenediamine [cytoplasm] + ubiquinol-6 [mitochondrion]
   Genes: DYS1 [A0A0L8RPD0_SACEU]

1637. geranylgeranyltranstransferase (r_0461)
   geranylgeranyl diphosphate + isopentenyl diphosphate => diphosphate + pentaprenyl diphosphate  (cytoplasm)

1638. pentaprenyl diphosphate transport (r_1242)
   pentaprenyl diphosphate [cytoplasm] => pentaprenyl diphosphate [mitochondrion]

1639. pentaprenyl diphosphate transport (reversible) (r_1242_REV)
   pentaprenyl diphosphate [mitochondrion] => pentaprenyl diphosphate [cytoplasm]

1640. glutathione peroxidase, mitochondria (r_0484)
   2 glutathione + hydrogen peroxide => glutathione disulfide + 2 H2O  (mitochondrion)
   Genes: GRX5 [A0A0L8RA39_SACEU]

1641. glutathione peroxidase, mitochondria (reversible) (r_0484_REV)
   glutathione disulfide + 2 H2O => 2 glutathione + hydrogen peroxide  (mitochondrion)
   Genes: GRX5 [A0A0L8RA39_SACEU]

1642. L-asparaginase (r_0680), EC 3.5.1.1
   H2O + L-asparagine => ammonium + L-aspartate  (extracellular)
   Genes: ASP3-1 [YLR155C] or ASP3-2 [YLR157C] or ASP3-3 [YLR158C] or ASP3-4 [YLR160C]

1643. leukotriene A4 hydrolase (r_0703), EC 3.3.2.6
   H2O + leukotriene A4 => (5S,6S)-di-HETE  (cytoplasm)
   Genes: LAP2 [A0A0L8RD28_SACEU]

1644. leukotriene A4 hydrolase (reversible) (r_0703_REV), EC 3.3.2.6
   (5S,6S)-di-HETE => H2O + leukotriene A4  (cytoplasm)
   Genes: LAP2 [A0A0L8RD28_SACEU]

1645. leukotriene A4 hydrolase (r_0705), EC 3.3.2.6
   H2O + leukotriene A4 => Delta(6)-trans,Delta(8)-cis-leukotriene B4  (cytoplasm)
   Genes: LAP2 [A0A0L8RD28_SACEU]

1646. leukotriene A4 hydrolase (reversible) (r_0705_REV), EC 3.3.2.6
   Delta(6)-trans,Delta(8)-cis-leukotriene B4 => H2O + leukotriene A4  (cytoplasm)
   Genes: LAP2 [A0A0L8RD28_SACEU]

1647. leukotriene A4 hydrolase (r_0707), EC 3.3.2.6
   H2O + leukotriene A4 => leukotriene B4  (cytoplasm)
   Genes: LAP2 [A0A0L8RD28_SACEU]

1648. leukotriene A4 hydrolase (reversible) (r_0707_REV), EC 3.3.2.6
   leukotriene B4 => H2O + leukotriene A4  (cytoplasm)
   Genes: LAP2 [A0A0L8RD28_SACEU]

1649. leukotriene A4 hydrolase (r_0704), EC 3.3.2.6
   H2O + leukotriene A4 => (5S,6S)-di-HETE  (nucleus)
   Genes: LAP2 [A0A0L8RD28_SACEU]

1650. leukotriene A4 hydrolase (reversible) (r_0704_REV), EC 3.3.2.6
   (5S,6S)-di-HETE => H2O + leukotriene A4  (nucleus)
   Genes: LAP2 [A0A0L8RD28_SACEU]

1651. leukotriene A4 hydrolase (r_0706), EC 3.3.2.6
   H2O + leukotriene A4 => Delta(6)-trans,Delta(8)-cis-leukotriene B4  (nucleus)
   Genes: LAP2 [A0A0L8RD28_SACEU]

1652. leukotriene A4 hydrolase (reversible) (r_0706_REV), EC 3.3.2.6
   Delta(6)-trans,Delta(8)-cis-leukotriene B4 => H2O + leukotriene A4  (nucleus)
   Genes: LAP2 [A0A0L8RD28_SACEU]

1653. leukotriene A4 hydrolase (r_0708), EC 3.3.2.6
   H2O + leukotriene A4 => leukotriene B4  (nucleus)
   Genes: LAP2 [A0A0L8RD28_SACEU]

1654. leukotriene A4 hydrolase (reversible) (r_0708_REV), EC 3.3.2.6
   leukotriene B4 => H2O + leukotriene A4  (nucleus)
   Genes: LAP2 [A0A0L8RD28_SACEU]

1655. spontaneous cis-aconitate(3-) to trans-aconitate (r_1008)
   cis-aconitate => trans-aconitate  (mitochondrion)

1656. spontaneous cis-aconitate(3-) to trans-aconitate (reversible) (r_1008_REV)
   trans-aconitate => cis-aconitate  (mitochondrion)

1657. spontaneous cis-aconitate(3-) to trans-aconitate (r_1009)
   cis-aconitate => trans-aconitate  (cytoplasm)

1658. spontaneous cis-aconitate(3-) to trans-aconitate (reversible) (r_1009_REV)
   trans-aconitate => cis-aconitate  (cytoplasm)

1659. xanthine phosphoribosyltransferase (r_1091), EC 2.4.2.-
   9H-xanthine + PRPP => diphosphate + xanthosine-5-phosphate  (cytoplasm)
   Genes: XPT1 [A0A0L8RH90_SACEU]

1660. 5'-nucleotidase (XMP) (r_1620)
   H2O + xanthosine-5-phosphate => phosphate + xanthosine  (cytoplasm)

1661. fatty-acid--CoA ligase (behenate), ER membrane (r_2213)
   CoA + ATP + behenate => docosanoyl-CoA + AMP + diphosphate  (endoplasmic reticulum membrane)
   Genes: FAT1 [A0A0L8RLL6_SACEU]

1662. fatty-acid--CoA ligase (behenate), ER membrane (reversible) (r_2213_REV)
   docosanoyl-CoA + AMP + diphosphate => CoA + ATP + behenate  (endoplasmic reticulum membrane)
   Genes: FAT1 [A0A0L8RLL6_SACEU]

1663. docosanoyl-CoA transport, cytoplasm-ER membrane (reversible) (r_3522_REV)
   docosanoyl-CoA [endoplasmic reticulum membrane] => docosanoyl-CoA [cytoplasm]

1664. docosanoyl-CoA transport, cytoplasm-ER membrane (r_3522)
   docosanoyl-CoA [cytoplasm] => docosanoyl-CoA [endoplasmic reticulum membrane]

1665. docosanoyl-CoA transport, lipid particle-cytoplasm (reversible) (r_3598_REV)
   docosanoyl-CoA [cytoplasm] => docosanoyl-CoA [lipid particle]

1666. docosanoyl-CoA transport, lipid particle-cytoplasm (r_3598)
   docosanoyl-CoA [lipid particle] => docosanoyl-CoA [cytoplasm]

1667. docosanoyl-CoA transport, cell envelope-cytoplasm (reversible) (r_3613_REV)
   docosanoyl-CoA [cytoplasm] => docosanoyl-CoA [cell envelope]

1668. docosanoyl-CoA transport, cell envelope-cytoplasm (r_3613)
   docosanoyl-CoA [cell envelope] => docosanoyl-CoA [cytoplasm]

1669. fatty-acid--CoA ligase (behenate), lipid particle (reversible) (r_2216_REV)
   diphosphate + AMP + docosanoyl-CoA => CoA + ATP + behenate  (lipid particle)
   Genes: FAT1 [A0A0L8RLL6_SACEU]

1670. fatty-acid--CoA ligase (behenate), lipid particle (r_2216)
   CoA + ATP + behenate => diphosphate + AMP + docosanoyl-CoA  (lipid particle)
   Genes: FAT1 [A0A0L8RLL6_SACEU]

1671. fatty-acid--CoA ligase (lignoceric acid), ER membrane (r_2214)
   CoA + ATP + lignoceric acid => tetracosanoyl-CoA + AMP + diphosphate  (endoplasmic reticulum membrane)
   Genes: FAT1 [A0A0L8RLL6_SACEU]

1672. fatty-acid--CoA ligase (lignoceric acid), ER membrane (reversible) (r_2214_REV)
   tetracosanoyl-CoA + AMP + diphosphate => CoA + ATP + lignoceric acid  (endoplasmic reticulum membrane)
   Genes: FAT1 [A0A0L8RLL6_SACEU]

1673. lignoceric acid transport, ER membrane-lipid particle (r_3683)
   lignoceric acid [endoplasmic reticulum membrane] => lignoceric acid [lipid particle]

1674. fatty-acid--CoA ligase (lignoceric acid), lipid particle (r_2217)
   CoA + ATP + lignoceric acid => diphosphate + AMP + tetracosanoyl-CoA  (lipid particle)
   Genes: FAT1 [A0A0L8RLL6_SACEU]

1675. tetracosanoyl-CoA transport, lipid particle-cytoplasm (r_3599)
   tetracosanoyl-CoA [lipid particle] => tetracosanoyl-CoA [cytoplasm]

1676. tetracosanoyl-CoA transport (r_2063)
   tetracosanoyl-CoA [cytoplasm] => tetracosanoyl-CoA [endoplasmic reticulum]

1677. tetracosanoyl-CoA transport (reversible) (r_2063_REV)
   tetracosanoyl-CoA [endoplasmic reticulum] => tetracosanoyl-CoA [cytoplasm]

1678. tetracosanoyl-CoA transport, cytoplasm-ER membrane (r_3523)
   tetracosanoyl-CoA [cytoplasm] => tetracosanoyl-CoA [endoplasmic reticulum membrane]

1679. tetracosanoyl-CoA transport, cytoplasm-ER membrane (reversible) (r_3523_REV)
   tetracosanoyl-CoA [endoplasmic reticulum membrane] => tetracosanoyl-CoA [cytoplasm]

1680. tetracosanoyl-CoA transport, lipid particle-cytoplasm (reversible) (r_3599_REV)
   tetracosanoyl-CoA [cytoplasm] => tetracosanoyl-CoA [lipid particle]

1681. fatty-acid--CoA ligase (lignoceric acid), lipid particle (reversible) (r_2217_REV)
   diphosphate + AMP + tetracosanoyl-CoA => CoA + ATP + lignoceric acid  (lipid particle)
   Genes: FAT1 [A0A0L8RLL6_SACEU]

1682. lignoceric acid transport, ER membrane-lipid particle (reversible) (r_3683_REV)
   lignoceric acid [lipid particle] => lignoceric acid [endoplasmic reticulum membrane]

1683. lignoceric acid transport, ER membrane-ER (r_3937)
   lignoceric acid [endoplasmic reticulum membrane] => lignoceric acid [endoplasmic reticulum]

1684. lignoceric acid transport, ER membrane-ER (reversible) (r_3937_REV)
   lignoceric acid [endoplasmic reticulum] => lignoceric acid [endoplasmic reticulum membrane]

1685. lignoceric acid transport, cell envelope-ER membrane (reversible) (r_3901_REV)
   lignoceric acid [endoplasmic reticulum membrane] => lignoceric acid [cell envelope]

1686. lignoceric acid transport, cell envelope-ER membrane (r_3901)
   lignoceric acid [cell envelope] => lignoceric acid [endoplasmic reticulum membrane]

1687. tetracosanoyl-CoA transport, cell envelope-cytoplasm (reversible) (r_3614_REV)
   tetracosanoyl-CoA [cytoplasm] => tetracosanoyl-CoA [cell envelope]

1688. tetracosanoyl-CoA transport, cell envelope-cytoplasm (r_3614)
   tetracosanoyl-CoA [cell envelope] => tetracosanoyl-CoA [cytoplasm]

1689. fatty-acid--CoA ligase (cerotic acid), ER membrane (r_2215)
   CoA + ATP + cerotic acid => hexacosanoyl-CoA + AMP + diphosphate  (endoplasmic reticulum membrane)
   Genes: FAT1 [A0A0L8RLL6_SACEU]

1690. fatty-acid--CoA ligase (cerotic acid), ER membrane (reversible) (r_2215_REV)
   hexacosanoyl-CoA + AMP + diphosphate => CoA + ATP + cerotic acid  (endoplasmic reticulum membrane)
   Genes: FAT1 [A0A0L8RLL6_SACEU]

1691. cerotic acid transport, ER membrane-lipid particle (r_3684)
   cerotic acid [endoplasmic reticulum membrane] => cerotic acid [lipid particle]

1692. fatty-acid--CoA ligase (cerotic acid), lipid particle (r_2218)
   CoA + ATP + cerotic acid => diphosphate + AMP + hexacosanoyl-CoA  (lipid particle)
   Genes: FAT1 [A0A0L8RLL6_SACEU]

1693. hexacosanoyl-CoA transport, lipid particle-cytoplasm (r_3600)
   hexacosanoyl-CoA [lipid particle] => hexacosanoyl-CoA [cytoplasm]

1694. hexacosanoyl-CoA transport (r_1833)
   hexacosanoyl-CoA [cytoplasm] => hexacosanoyl-CoA [endoplasmic reticulum]

1695. hexacosanoyl-CoA transport (reversible) (r_1833_REV)
   hexacosanoyl-CoA [endoplasmic reticulum] => hexacosanoyl-CoA [cytoplasm]

1696. hexacosanoyl-CoA transport, cytoplasm-ER membrane (r_3524)
   hexacosanoyl-CoA [cytoplasm] => hexacosanoyl-CoA [endoplasmic reticulum membrane]

1697. hexacosanoyl-CoA transport, cytoplasm-ER membrane (reversible) (r_3524_REV)
   hexacosanoyl-CoA [endoplasmic reticulum membrane] => hexacosanoyl-CoA [cytoplasm]

1698. hexacosanoyl-CoA transport, lipid particle-cytoplasm (reversible) (r_3600_REV)
   hexacosanoyl-CoA [cytoplasm] => hexacosanoyl-CoA [lipid particle]

1699. fatty-acid--CoA ligase (cerotic acid), lipid particle (reversible) (r_2218_REV)
   diphosphate + AMP + hexacosanoyl-CoA => CoA + ATP + cerotic acid  (lipid particle)
   Genes: FAT1 [A0A0L8RLL6_SACEU]

1700. cerotic acid transport, ER membrane-lipid particle (reversible) (r_3684_REV)
   cerotic acid [lipid particle] => cerotic acid [endoplasmic reticulum membrane]

1701. cerotic acid transport, ER membrane-ER (r_3938)
   cerotic acid [endoplasmic reticulum membrane] => cerotic acid [endoplasmic reticulum]

1702. cerotic acid transport, ER membrane-ER (reversible) (r_3938_REV)
   cerotic acid [endoplasmic reticulum] => cerotic acid [endoplasmic reticulum membrane]

1703. cerotic acid transport, cell envelope-ER membrane (reversible) (r_3902_REV)
   cerotic acid [endoplasmic reticulum membrane] => cerotic acid [cell envelope]

1704. cerotic acid transport, cell envelope-ER membrane (r_3902)
   cerotic acid [cell envelope] => cerotic acid [endoplasmic reticulum membrane]

1705. hexacosanoyl-CoA transport, cell envelope-cytoplasm (reversible) (r_3615_REV)
   hexacosanoyl-CoA [cytoplasm] => hexacosanoyl-CoA [cell envelope]

1706. hexacosanoyl-CoA transport, cell envelope-cytoplasm (r_3615)
   hexacosanoyl-CoA [cell envelope] => hexacosanoyl-CoA [cytoplasm]

1707. PA phosphatase (1-16:0, 2-16:1), Golgi membrane (r_2360), EC 3.1.3.-, 3.1.3.4
   phosphatidate (1-16:0, 2-16:1) + H2O => phosphate + diglyceride (1-16:0, 2-16:1)  (Golgi membrane)
   Genes: LPP1 [A0A0L8RQ67_SACEU]

1708. PA phosphatase (1-16:0, 2-18:1), Golgi membrane (r_2361), EC 3.1.3.-, 3.1.3.4
   H2O + phosphatidate (1-16:0, 2-18:1) => phosphate + diglyceride (1-16:0, 2-18:1)  (Golgi membrane)
   Genes: LPP1 [A0A0L8RQ67_SACEU]

1709. PA phosphatase (1-16:1, 2-16:1), Golgi membrane (r_2362), EC 3.1.3.-, 3.1.3.4
   H2O + phosphatidate (1-16:1, 2-16:1) => phosphate + diglyceride (1-16:1, 2-16:1)  (Golgi membrane)
   Genes: LPP1 [A0A0L8RQ67_SACEU]

1710. PA phosphatase (1-16:1, 2-18:1), Golgi membrane (r_2363), EC 3.1.3.-, 3.1.3.4
   H2O + phosphatidate (1-16:1, 2-18:1) => phosphate + diglyceride (1-16:1, 2-18:1)  (Golgi membrane)
   Genes: LPP1 [A0A0L8RQ67_SACEU]

1711. PA phosphatase (1-18:0, 2-16:1), Golgi membrane (r_2364), EC 3.1.3.-, 3.1.3.4
   H2O + phosphatidate (1-18:0, 2-16:1) => phosphate + diglyceride (1-18:0, 2-16:1)  (Golgi membrane)
   Genes: LPP1 [A0A0L8RQ67_SACEU]

1712. PA phosphatase (1-18:0, 2-18:1), Golgi membrane (r_2365), EC 3.1.3.-, 3.1.3.4
   H2O + phosphatidate (1-18:0, 2-18:1) => phosphate + diglyceride (1-18:0, 2-18:1)  (Golgi membrane)
   Genes: LPP1 [A0A0L8RQ67_SACEU]

1713. PA phosphatase (1-18:1, 2-16:1), Golgi membrane (r_2366), EC 3.1.3.-, 3.1.3.4
   H2O + phosphatidate (1-18:1, 2-16:1) => phosphate + diglyceride (1-18:1, 2-16:1)  (Golgi membrane)
   Genes: LPP1 [A0A0L8RQ67_SACEU]

1714. PA phosphatase (1-18:1, 2-18:1), Golgi membrane (r_2367), EC 3.1.3.-, 3.1.3.4
   H2O + phosphatidate (1-18:1, 2-18:1) => phosphate + diglyceride (1-18:1, 2-18:1)  (Golgi membrane)
   Genes: LPP1 [A0A0L8RQ67_SACEU]

1715. PI 3,5-P2 phosphatase (1-16:0, 2-16:1), vacuolar membrane (r_3216), EC 3.1.3.-
   H2O + 1-phosphatidyl-1D-myo-inositol 3,5-bisphosphate (1-16:0, 2-16:1) => phosphate + 1-phosphatidyl-1D-myo-inositol 3-phosphate (1-16:0, 2-16:1)  (vacuolar membrane)
   Genes: VAC14 [A0A0L8RF98_SACEU] and FIG4 [A0A0L8RBP9_SACEU]

1716. 1-phosphatidyl-1D-myo-inositol 3-phosphate (1-16:0, 2-16:1) transport, vacuolar membrane-ER membrane (r_3861)
   1-phosphatidyl-1D-myo-inositol 3-phosphate (1-16:0, 2-16:1) [vacuolar membrane] => 1-phosphatidyl-1D-myo-inositol 3-phosphate (1-16:0, 2-16:1) [endoplasmic reticulum membrane]

1717. 1-phosphatidyl-1D-myo-inositol 3-phosphate (1-16:0, 2-16:1) transport, vacuolar membrane-ER membrane (reversible) (r_3861_REV)
   1-phosphatidyl-1D-myo-inositol 3-phosphate (1-16:0, 2-16:1) [endoplasmic reticulum membrane] => 1-phosphatidyl-1D-myo-inositol 3-phosphate (1-16:0, 2-16:1) [vacuolar membrane]

1718. 1-phosphatidyl-1D-myo-inositol 3-phosphate (1-16:0, 2-16:1) transport, vacuolar membrane-Golgi membrane (r_3941)
   1-phosphatidyl-1D-myo-inositol 3-phosphate (1-16:0, 2-16:1) [vacuolar membrane] => 1-phosphatidyl-1D-myo-inositol 3-phosphate (1-16:0, 2-16:1) [Golgi membrane]

1719. 1-phosphatidyl-1D-myo-inositol 3-phosphate (1-16:0, 2-16:1) transport, vacuolar membrane-Golgi membrane (reversible) (r_3941_REV)
   1-phosphatidyl-1D-myo-inositol 3-phosphate (1-16:0, 2-16:1) [Golgi membrane] => 1-phosphatidyl-1D-myo-inositol 3-phosphate (1-16:0, 2-16:1) [vacuolar membrane]

1720. PI 3,5-P2 phosphatase (1-16:1, 2-16:1), vacuolar membrane (r_3217), EC 3.1.3.-
   H2O + 1-phosphatidyl-1D-myo-inositol 3,5-bisphosphate (1-16:1, 2-16:1) => phosphate + 1-phosphatidyl-1D-myo-inositol 3-phosphate (1-16:1, 2-16:1)  (vacuolar membrane)
   Genes: VAC14 [A0A0L8RF98_SACEU] and FIG4 [A0A0L8RBP9_SACEU]

1721. 1-phosphatidyl-1D-myo-inositol 3-phosphate (1-16:1, 2-16:1) transport, vacuolar membrane-ER membrane (r_3862)
   1-phosphatidyl-1D-myo-inositol 3-phosphate (1-16:1, 2-16:1) [vacuolar membrane] => 1-phosphatidyl-1D-myo-inositol 3-phosphate (1-16:1, 2-16:1) [endoplasmic reticulum membrane]

1722. 1-phosphatidyl-1D-myo-inositol 3-phosphate (1-16:1, 2-16:1) transport, vacuolar membrane-ER membrane (reversible) (r_3862_REV)
   1-phosphatidyl-1D-myo-inositol 3-phosphate (1-16:1, 2-16:1) [endoplasmic reticulum membrane] => 1-phosphatidyl-1D-myo-inositol 3-phosphate (1-16:1, 2-16:1) [vacuolar membrane]

1723. 1-phosphatidyl-1D-myo-inositol 3-phosphate (1-16:1, 2-16:1) transport, vacuolar membrane-Golgi membrane (r_3942)
   1-phosphatidyl-1D-myo-inositol 3-phosphate (1-16:1, 2-16:1) [vacuolar membrane] => 1-phosphatidyl-1D-myo-inositol 3-phosphate (1-16:1, 2-16:1) [Golgi membrane]

1724. 1-phosphatidyl-1D-myo-inositol 3-phosphate (1-16:1, 2-16:1) transport, vacuolar membrane-Golgi membrane (reversible) (r_3942_REV)
   1-phosphatidyl-1D-myo-inositol 3-phosphate (1-16:1, 2-16:1) [Golgi membrane] => 1-phosphatidyl-1D-myo-inositol 3-phosphate (1-16:1, 2-16:1) [vacuolar membrane]

1725. PI 3,5-P2 phosphatase (1-18:0, 2-16:1), vacuolar membrane (r_3218), EC 3.1.3.-
   H2O + 1-phosphatidyl-1D-myo-inositol 3,5-bisphosphate (1-18:0, 2-16:1) => phosphate + 1-phosphatidyl-1D-myo-inositol 3-phosphate (1-18:0, 2-16:1)  (vacuolar membrane)
   Genes: VAC14 [A0A0L8RF98_SACEU] and FIG4 [A0A0L8RBP9_SACEU]

1726. 1-phosphatidyl-1D-myo-inositol 3-phosphate (1-18:0, 2-16:1) transport, vacuolar membrane-ER membrane (r_3863)
   1-phosphatidyl-1D-myo-inositol 3-phosphate (1-18:0, 2-16:1) [vacuolar membrane] => 1-phosphatidyl-1D-myo-inositol 3-phosphate (1-18:0, 2-16:1) [endoplasmic reticulum membrane]

1727. 1-phosphatidyl-1D-myo-inositol 3-phosphate (1-18:0, 2-16:1) transport, vacuolar membrane-ER membrane (reversible) (r_3863_REV)
   1-phosphatidyl-1D-myo-inositol 3-phosphate (1-18:0, 2-16:1) [endoplasmic reticulum membrane] => 1-phosphatidyl-1D-myo-inositol 3-phosphate (1-18:0, 2-16:1) [vacuolar membrane]

1728. 1-phosphatidyl-1D-myo-inositol 3-phosphate (1-18:0, 2-16:1) transport, vacuolar membrane-Golgi membrane (r_3943)
   1-phosphatidyl-1D-myo-inositol 3-phosphate (1-18:0, 2-16:1) [vacuolar membrane] => 1-phosphatidyl-1D-myo-inositol 3-phosphate (1-18:0, 2-16:1) [Golgi membrane]

1729. 1-phosphatidyl-1D-myo-inositol 3-phosphate (1-18:0, 2-16:1) transport, vacuolar membrane-Golgi membrane (reversible) (r_3943_REV)
   1-phosphatidyl-1D-myo-inositol 3-phosphate (1-18:0, 2-16:1) [Golgi membrane] => 1-phosphatidyl-1D-myo-inositol 3-phosphate (1-18:0, 2-16:1) [vacuolar membrane]

1730. PI 3,5-P2 phosphatase (1-18:1, 2-16:1), vacuolar membrane (r_3219), EC 3.1.3.-
   H2O + 1-phosphatidyl-1D-myo-inositol 3,5-bisphosphate (1-18:1, 2-16:1) => phosphate + 1-phosphatidyl-1D-myo-inositol 3-phosphate (1-18:1, 2-16:1)  (vacuolar membrane)
   Genes: VAC14 [A0A0L8RF98_SACEU] and FIG4 [A0A0L8RBP9_SACEU]

1731. 1-phosphatidyl-1D-myo-inositol 3-phosphate (1-18:1, 2-16:1) transport, vacuolar membrane-ER membrane (r_3864)
   1-phosphatidyl-1D-myo-inositol 3-phosphate (1-18:1, 2-16:1) [vacuolar membrane] => 1-phosphatidyl-1D-myo-inositol 3-phosphate (1-18:1, 2-16:1) [endoplasmic reticulum membrane]

1732. 1-phosphatidyl-1D-myo-inositol 3-phosphate (1-18:1, 2-16:1) transport, vacuolar membrane-ER membrane (reversible) (r_3864_REV)
   1-phosphatidyl-1D-myo-inositol 3-phosphate (1-18:1, 2-16:1) [endoplasmic reticulum membrane] => 1-phosphatidyl-1D-myo-inositol 3-phosphate (1-18:1, 2-16:1) [vacuolar membrane]

1733. 1-phosphatidyl-1D-myo-inositol 3-phosphate (1-18:1, 2-16:1) transport, vacuolar membrane-Golgi membrane (r_3944)
   1-phosphatidyl-1D-myo-inositol 3-phosphate (1-18:1, 2-16:1) [vacuolar membrane] => 1-phosphatidyl-1D-myo-inositol 3-phosphate (1-18:1, 2-16:1) [Golgi membrane]

1734. 1-phosphatidyl-1D-myo-inositol 3-phosphate (1-18:1, 2-16:1) transport, vacuolar membrane-Golgi membrane (reversible) (r_3944_REV)
   1-phosphatidyl-1D-myo-inositol 3-phosphate (1-18:1, 2-16:1) [Golgi membrane] => 1-phosphatidyl-1D-myo-inositol 3-phosphate (1-18:1, 2-16:1) [vacuolar membrane]

1735. PI 3,5-P2 phosphatase (1-16:0, 2-18:1), vacuolar membrane (r_3220), EC 3.1.3.-
   H2O + 1-phosphatidyl-1D-myo-inositol 3,5-bisphosphate (1-16:0, 2-18:1) => phosphate + 1-phosphatidyl-1D-myo-inositol 3-phosphate (1-16:0, 2-18:1)  (vacuolar membrane)
   Genes: VAC14 [A0A0L8RF98_SACEU] and FIG4 [A0A0L8RBP9_SACEU]

1736. 1-phosphatidyl-1D-myo-inositol 3-phosphate (1-16:0, 2-18:1) transport, vacuolar membrane-ER membrane (r_3865)
   1-phosphatidyl-1D-myo-inositol 3-phosphate (1-16:0, 2-18:1) [vacuolar membrane] => 1-phosphatidyl-1D-myo-inositol 3-phosphate (1-16:0, 2-18:1) [endoplasmic reticulum membrane]

1737. 1-phosphatidyl-1D-myo-inositol 3-phosphate (1-16:0, 2-18:1) transport, vacuolar membrane-ER membrane (reversible) (r_3865_REV)
   1-phosphatidyl-1D-myo-inositol 3-phosphate (1-16:0, 2-18:1) [endoplasmic reticulum membrane] => 1-phosphatidyl-1D-myo-inositol 3-phosphate (1-16:0, 2-18:1) [vacuolar membrane]

1738. 1-phosphatidyl-1D-myo-inositol 3-phosphate (1-16:0, 2-18:1) transport, vacuolar membrane-Golgi membrane (r_3945)
   1-phosphatidyl-1D-myo-inositol 3-phosphate (1-16:0, 2-18:1) [vacuolar membrane] => 1-phosphatidyl-1D-myo-inositol 3-phosphate (1-16:0, 2-18:1) [Golgi membrane]

1739. 1-phosphatidyl-1D-myo-inositol 3-phosphate (1-16:0, 2-18:1) transport, vacuolar membrane-Golgi membrane (reversible) (r_3945_REV)
   1-phosphatidyl-1D-myo-inositol 3-phosphate (1-16:0, 2-18:1) [Golgi membrane] => 1-phosphatidyl-1D-myo-inositol 3-phosphate (1-16:0, 2-18:1) [vacuolar membrane]

1740. PI 3,5-P2 phosphatase (1-16:1, 2-18:1), vacuolar membrane (r_3221), EC 3.1.3.-
   H2O + 1-phosphatidyl-1D-myo-inositol 3,5-bisphosphate (1-16:1, 2-18:1) => phosphate + 1-phosphatidyl-1D-myo-inositol 3-phosphate (1-16:1, 2-18:1)  (vacuolar membrane)
   Genes: VAC14 [A0A0L8RF98_SACEU] and FIG4 [A0A0L8RBP9_SACEU]

1741. 1-phosphatidyl-1D-myo-inositol 3-phosphate (1-16:1, 2-18:1) transport, vacuolar membrane-ER membrane (r_3866)
   1-phosphatidyl-1D-myo-inositol 3-phosphate (1-16:1, 2-18:1) [vacuolar membrane] => 1-phosphatidyl-1D-myo-inositol 3-phosphate (1-16:1, 2-18:1) [endoplasmic reticulum membrane]

1742. 1-phosphatidyl-1D-myo-inositol 3-phosphate (1-16:1, 2-18:1) transport, vacuolar membrane-ER membrane (reversible) (r_3866_REV)
   1-phosphatidyl-1D-myo-inositol 3-phosphate (1-16:1, 2-18:1) [endoplasmic reticulum membrane] => 1-phosphatidyl-1D-myo-inositol 3-phosphate (1-16:1, 2-18:1) [vacuolar membrane]

1743. 1-phosphatidyl-1D-myo-inositol 3-phosphate (1-16:1, 2-18:1) transport, vacuolar membrane-Golgi membrane (r_3946)
   1-phosphatidyl-1D-myo-inositol 3-phosphate (1-16:1, 2-18:1) [vacuolar membrane] => 1-phosphatidyl-1D-myo-inositol 3-phosphate (1-16:1, 2-18:1) [Golgi membrane]

1744. 1-phosphatidyl-1D-myo-inositol 3-phosphate (1-16:1, 2-18:1) transport, vacuolar membrane-Golgi membrane (reversible) (r_3946_REV)
   1-phosphatidyl-1D-myo-inositol 3-phosphate (1-16:1, 2-18:1) [Golgi membrane] => 1-phosphatidyl-1D-myo-inositol 3-phosphate (1-16:1, 2-18:1) [vacuolar membrane]

1745. PI 3,5-P2 phosphatase (1-18:0, 2-18:1), vacuolar membrane (r_3222), EC 3.1.3.-
   H2O + 1-phosphatidyl-1D-myo-inositol 3,5-bisphosphate (1-18:0, 2-18:1) => phosphate + 1-phosphatidyl-1D-myo-inositol 3-phosphate (1-18:0, 2-18:1)  (vacuolar membrane)
   Genes: VAC14 [A0A0L8RF98_SACEU] and FIG4 [A0A0L8RBP9_SACEU]

1746. 1-phosphatidyl-1D-myo-inositol 3-phosphate (1-18:0, 2-18:1) transport, vacuolar membrane-ER membrane (r_3867)
   1-phosphatidyl-1D-myo-inositol 3-phosphate (1-18:0, 2-18:1) [vacuolar membrane] => 1-phosphatidyl-1D-myo-inositol 3-phosphate (1-18:0, 2-18:1) [endoplasmic reticulum membrane]

1747. 1-phosphatidyl-1D-myo-inositol 3-phosphate (1-18:0, 2-18:1) transport, vacuolar membrane-ER membrane (reversible) (r_3867_REV)
   1-phosphatidyl-1D-myo-inositol 3-phosphate (1-18:0, 2-18:1) [endoplasmic reticulum membrane] => 1-phosphatidyl-1D-myo-inositol 3-phosphate (1-18:0, 2-18:1) [vacuolar membrane]

1748. 1-phosphatidyl-1D-myo-inositol 3-phosphate (1-18:0, 2-18:1) transport, vacuolar membrane-Golgi membrane (r_3947)
   1-phosphatidyl-1D-myo-inositol 3-phosphate (1-18:0, 2-18:1) [vacuolar membrane] => 1-phosphatidyl-1D-myo-inositol 3-phosphate (1-18:0, 2-18:1) [Golgi membrane]

1749. 1-phosphatidyl-1D-myo-inositol 3-phosphate (1-18:0, 2-18:1) transport, vacuolar membrane-Golgi membrane (reversible) (r_3947_REV)
   1-phosphatidyl-1D-myo-inositol 3-phosphate (1-18:0, 2-18:1) [Golgi membrane] => 1-phosphatidyl-1D-myo-inositol 3-phosphate (1-18:0, 2-18:1) [vacuolar membrane]

1750. PI 3,5-P2 phosphatase (1-18:1, 2-18:1), vacuolar membrane (r_3223), EC 3.1.3.-
   H2O + 1-phosphatidyl-1D-myo-inositol 3,5-bisphosphate (1-18:1, 2-18:1) => phosphate + 1-phosphatidyl-1D-myo-inositol 3-phosphate (1-18:1, 2-18:1)  (vacuolar membrane)
   Genes: VAC14 [A0A0L8RF98_SACEU] and FIG4 [A0A0L8RBP9_SACEU]

1751. 1-phosphatidyl-1D-myo-inositol 3-phosphate (1-18:1, 2-18:1) transport, vacuolar membrane-ER membrane (r_3868)
   1-phosphatidyl-1D-myo-inositol 3-phosphate (1-18:1, 2-18:1) [vacuolar membrane] => 1-phosphatidyl-1D-myo-inositol 3-phosphate (1-18:1, 2-18:1) [endoplasmic reticulum membrane]

1752. 1-phosphatidyl-1D-myo-inositol 3-phosphate (1-18:1, 2-18:1) transport, vacuolar membrane-ER membrane (reversible) (r_3868_REV)
   1-phosphatidyl-1D-myo-inositol 3-phosphate (1-18:1, 2-18:1) [endoplasmic reticulum membrane] => 1-phosphatidyl-1D-myo-inositol 3-phosphate (1-18:1, 2-18:1) [vacuolar membrane]

1753. 1-phosphatidyl-1D-myo-inositol 3-phosphate (1-18:1, 2-18:1) transport, vacuolar membrane-Golgi membrane (r_3948)
   1-phosphatidyl-1D-myo-inositol 3-phosphate (1-18:1, 2-18:1) [vacuolar membrane] => 1-phosphatidyl-1D-myo-inositol 3-phosphate (1-18:1, 2-18:1) [Golgi membrane]

1754. 1-phosphatidyl-1D-myo-inositol 3-phosphate (1-18:1, 2-18:1) transport, vacuolar membrane-Golgi membrane (reversible) (r_3948_REV)
   1-phosphatidyl-1D-myo-inositol 3-phosphate (1-18:1, 2-18:1) [Golgi membrane] => 1-phosphatidyl-1D-myo-inositol 3-phosphate (1-18:1, 2-18:1) [vacuolar membrane]

1755. DGPP phosphatase (1-16:0, 2-16:1), Golgi membrane (r_3232), EC 3.1.3.-, 3.1.3.4
   H2O + 1,2-diacylglycerol 3-diphosphate (1-16:0, 2-16:1) => phosphatidate (1-16:0, 2-16:1) + phosphate + H+  (Golgi membrane)
   Genes: LPP1 [A0A0L8RQ67_SACEU]

1756. PA kinase (1-16:0, 2-16:1), Golgi membrane (r_3332)
   phosphatidate (1-16:0, 2-16:1) + ATP => ADP + 1,2-diacylglycerol 3-diphosphate (1-16:0, 2-16:1)  (Golgi membrane)

1757. PA kinase (1-16:0, 2-16:1), Golgi membrane (reversible) (r_3332_REV)
   ADP + 1,2-diacylglycerol 3-diphosphate (1-16:0, 2-16:1) => phosphatidate (1-16:0, 2-16:1) + ATP  (Golgi membrane)

1758. phosphatidate (1-16:0, 2-16:1) transport, ER membrane-Golgi membrane (reversible) (r_3797_REV)
   phosphatidate (1-16:0, 2-16:1) [Golgi membrane] => phosphatidate (1-16:0, 2-16:1) [endoplasmic reticulum membrane]

1759. phosphatidate (1-16:0, 2-16:1) transport, ER membrane-mitochondrial membrane (r_3759)
   phosphatidate (1-16:0, 2-16:1) [endoplasmic reticulum membrane] => phosphatidate (1-16:0, 2-16:1) [mitochondrial membrane]

1760. phosphatidate (1-16:0, 2-16:1) transport, ER membrane-mitochondrial membrane (reversible) (r_3759_REV)
   phosphatidate (1-16:0, 2-16:1) [mitochondrial membrane] => phosphatidate (1-16:0, 2-16:1) [endoplasmic reticulum membrane]

1761. phosphatidate (1-16:0, 2-16:1) transport, ER membrane-Golgi membrane (r_3797)
   phosphatidate (1-16:0, 2-16:1) [endoplasmic reticulum membrane] => phosphatidate (1-16:0, 2-16:1) [Golgi membrane]

1762. phosphatidate (1-16:0, 2-16:1) transport, ER membrane-vacuolar membrane (r_3829)
   phosphatidate (1-16:0, 2-16:1) [endoplasmic reticulum membrane] => phosphatidate (1-16:0, 2-16:1) [vacuolar membrane]

1763. PA kinase (1-16:0, 2-16:1), vacuolar membrane (r_3340)
   phosphatidate (1-16:0, 2-16:1) + ATP => ADP + 1,2-diacylglycerol 3-diphosphate (1-16:0, 2-16:1)  (vacuolar membrane)

1764. PA kinase (1-16:0, 2-16:1), vacuolar membrane (reversible) (r_3340_REV)
   ADP + 1,2-diacylglycerol 3-diphosphate (1-16:0, 2-16:1) => phosphatidate (1-16:0, 2-16:1) + ATP  (vacuolar membrane)

1765. phosphatidate (1-16:0, 2-16:1) transport, ER membrane-vacuolar membrane (reversible) (r_3829_REV)
   phosphatidate (1-16:0, 2-16:1) [vacuolar membrane] => phosphatidate (1-16:0, 2-16:1) [endoplasmic reticulum membrane]

1766. phosphatidate (1-16:0, 2-16:1) [endoplasmic reticulum membrane] SLIME rxn (r_4080)
   phosphatidate (1-16:0, 2-16:1) [endoplasmic reticulum membrane] => 0.64487 phosphatidate backbone [endoplasmic reticulum membrane] + 0.256429 C16:0 chain [cytoplasm] + 0.254413 C16:1 chain [cytoplasm]

1767. phosphatidate transport (r_4057)
   phosphatidate backbone [endoplasmic reticulum membrane] => phosphatidate backbone [cytoplasm]

1768. phosphatidate (1-16:0, 2-16:1) transport, cell envelope-ER membrane (reversible) (r_3903_REV)
   phosphatidate (1-16:0, 2-16:1) [endoplasmic reticulum membrane] => phosphatidate (1-16:0, 2-16:1) [cell envelope]

1769. phosphatidate (1-16:0, 2-16:1) transport, cell envelope-ER membrane (r_3903)
   phosphatidate (1-16:0, 2-16:1) [cell envelope] => phosphatidate (1-16:0, 2-16:1) [endoplasmic reticulum membrane]

1770. DGPP phosphatase (1-16:1, 2-16:1), Golgi membrane (r_3233), EC 3.1.3.-, 3.1.3.4
   H2O + 1,2-diacylglycerol 3-diphosphate (1-16:1, 2-16:1) => phosphate + phosphatidate (1-16:1, 2-16:1) + H+  (Golgi membrane)
   Genes: LPP1 [A0A0L8RQ67_SACEU]

1771. PA kinase (1-16:1, 2-16:1), Golgi membrane (r_3333)
   phosphatidate (1-16:1, 2-16:1) + ATP => ADP + 1,2-diacylglycerol 3-diphosphate (1-16:1, 2-16:1)  (Golgi membrane)